Pathway: D-Amino acid metabolism - Parasynechococcus marenigrum
KEGG pathway syw00470
Organism: Parasynechococcus marenigrum (Prokaryotes > Bacteria > Cyanobacteriota > Parasynechococcus)
The steps and any description are KEGG's general ones. This genome's genes are matched to them by orthology.
Class: Metabolism > Metabolism of other amino acids

## Reactions
* L-Alanine <=> D-Alanine (R00401, EC 5.1.1.1). Catalysed by alanine racemase: alr (SYNW2098).
* D-Alanine => D-Alanyl-D-alanine. ATP + 2 D-Alanine <=> ADP + Orthophosphate + D-Alanyl-D-alanine (R01150, EC 6.3.2.4). Catalysed by D-alanine-D-alanine ligase: ddlB (SYNW1641).
* D-Glutamine => D-Glutamate. D-Glutamine + H2O <=> D-Glutamate + Ammonia (R01579, EC 3.5.1.2). Catalysed by phosphoribosylformylglycinamidine synthase subunit PurQ / glutaminase: purQ (SYNW0793).
* D-Glutamate => UDP-N-acetylmuramoyl-L-alanyl-D-glutamate. ATP + UDP-N-acetylmuramoyl-L-alanine + D-Glutamate <=> ADP + Orthophosphate + UDP-N-acetylmuramoyl-L-alanyl-D-glutamate (R02783, EC 6.3.2.9). Catalysed by UDP-N-acetylmuramoylalanine--D-glutamate ligase: murD (SYNW0530).
* L-Glutamate <=> D-Glutamate (R00260, EC 5.1.1.3). Catalysed by glutamate racemase: murI (SYNW1010).
* LL-2,6-Diaminoheptanedioate <=> meso-2,6-Diaminoheptanedioate (R02735, EC 5.1.1.7). Catalysed by diaminopimelate epimerase: dapF (SYNW1254).
* meso-2,6-Diaminoheptanedioate => L-Lysine. meso-2,6-Diaminoheptanedioate <=> L-Lysine + CO2 (R00451, EC 4.1.1.20). Catalysed by diaminopimelate decarboxylase: lysA (SYNW0936).
